Organism: Ignavigranum ruoffiae. Proteins placed by automatic annotation (unreviewed entries).

Sub-pathway: acetyl-CoA from acetate
Step 1 of 2: acetate kinase (EC 2.7.2.1). Genes: ackA (SAMN04488558_10119, A0A1H8YX90)
  acetate + ATP = acetyl phosphate + ADP [RHEA:11352]

Pathway: acetyl-CoA biosynthesis (metabolic intermediate biosynthesis) in Ignavigranum ruoffiae.
